One subsystem of KBase model GCF_001305655.1, a genome-scale metabolic model of Halanaeroarchaeum sulfurireducens: 5 reactions and 4 genes.
The model file names no subsystems; reactions are grouped by the subsystem or pathway that their identifiers have in BiGG, VMH, KEGG or MetaCyc, so a group may be only a fragment of its pathway.

1. (2S,3R)-3-hydroxybutane-1,2,3-tricarboxylate pyruvate-lyase (succinate-forming), EC 4.1.3.30
   Methylisocitrate <=> Pyruvate + Succinate  (cytosol)
   Genes: HLASA_RS05315
   KEGG R00409

2. ATP:propanoate adenylyltransferase, EC 6.2.1.1, 6.2.1.17
   PPi + Propionyladenylate => ATP + Propionate  (cytosol)
   Genes: HLASA_RS01940 and acs [HLASA_RS01930]
   KEGG R01354

3. Propanoate:CoA ligase (ADP-forming), EC 6.2.1.13
   ATP + CoA + Propionate <=> ADP + Phosphate + Propionyl-CoA  (cytosol)
   Genes: HLASA_RS01940 and acs [HLASA_RS01930]
   KEGG R00920

4. Propionyladenylate:CoA propionyltransferase, EC 6.2.1.1, 6.2.1.17
   CoA + Propionyladenylate => AMP + H+ + Propionyl-CoA  (cytosol)
   Genes: HLASA_RS01940 and acs [HLASA_RS01930]
   KEGG R00926

5. 2-Hydroxybutane-1,2,3-tricarboxylate hydro-lyase, EC 4.2.1.79
   2-Methylcitrate <=> H2O + cis-2-Methylaconitate  (cytosol)
   Genes: HLASA_RS05310
   KEGG R04424

Subsystem: Propanoate metabolism